Methionine and cysteine metabolism in Paeniclostridium sordellii R29426
Subsystem of AGORA2 Paeniclostridium sordellii R29426, a genome-scale metabolic model of Paeniclostridium sordellii R29426, version 2.01. It holds 12 reactions and 13 genes.
Reactions are grouped by the subsystem they have in other AGORA2 strains.

1. Adenosylhomocysteinase, EC 3.3.1.1
   S-Adenosyl-L-homocysteine + H2O <-> Adenosine + L-homocysteine  (cytoplasm)
   Genes: Paeniclostridium_sordellii_R29426__.RAST.CDS.1553

2. 5-MethyltetrahydrofolateL-homocysteine S-methyltransferase, EC 2.1.1.13
   5-Methyltetrahydrofolate + L-homocysteine <-> H+ + L-methionine + 5,6,7,8-Tetrahydrofolate  (cytoplasm)
   Genes: Paeniclostridium_sordellii_R29426__.RAST.CDS.587

3. Methionine Adenosyltransferase, EC 2.5.1.6
   ATP + H2O + L-methionine -> S-Adenosyl-L-methionine + phosphate + Diphosphate  (cytoplasm)
   Genes: Paeniclostridium_sordellii_R29426__.RAST.CDS.1479 or Paeniclostridium_sordellii_R29426__.RAST.CDS.3354

4. methionine g lyase, EC 4.4.1.11
   H2O + L-methionine -> 2-Oxobutanoate + Methanethiol + Ammonium  (cytoplasm)

5. L-methionine-S-oxide reductase, reversible, EC 1.8.4.13, 1.8.4.14
   L-Methionine Sulfoxide + Reduced thioredoxin <-> H2O + L-methionine + Oxidized thioredoxin  (cytoplasm)
   Genes: Paeniclostridium_sordellii_R29426__.RAST.CDS.3438

6. cysteine synthase (Thiosulfate), EC 2.5.1.47
   O-Acetyl-L-serine + Reduced thioredoxin + thiosulfate(2-) <-> Acetate + L-cysteine + H+ + Sulfite + Oxidized thioredoxin  (cytoplasm)
   Genes: Paeniclostridium_sordellii_R29426__.RAST.CDS.798

7. Cysteine Desulfhydrase, EC 4.4.1.1
   L-cysteine + H2O -> Hydrogen sulfide + Ammonium + Pyruvate  (cytoplasm)
   Genes: Paeniclostridium_sordellii_R29426__.RAST.CDS.224

8. cysteine synthase, EC 2.5.1.47
   O-Acetyl-L-serine + Hydrogen sulfide -> Acetate + L-cysteine + H+  (cytoplasm)
   Genes: Paeniclostridium_sordellii_R29426__.RAST.CDS.798

9. S-adenosylhomocysteine nucleosidase reversible, EC 3.2.2.9
   S-Adenosyl-L-homocysteine + H2O <-> Adenine + S-Ribosyl-L-homocysteine  (cytoplasm)
   Genes: (Paeniclostridium_sordellii_R29426__.RAST.CDS.1269 or Paeniclostridium_sordellii_R29426__.RAST.CDS.2638 or Paeniclostridium_sordellii_R29426__.RAST.CDS.1423) and (Paeniclostridium_sordellii_R29426__.RAST.CDS.1269 or Paeniclostridium_sordellii_R29426__.RAST.CDS.2638 or Paeniclostridium_sordellii_R29426__.RAST.CDS.1423)

10. cystathionine b-lyase, EC 4.4.1.8
   L-cystathionine + H2O -> L-homocysteine + Ammonium + Pyruvate  (cytoplasm)
   Genes: Paeniclostridium_sordellii_R29426__.RAST.CDS.224

11. Serine acetyltransferase (EC 2.3.1.30)
   Acetyl-CoA + L-serine -> O-Acetyl-L-serine + CoA  (cytoplasm)
   Genes: Paeniclostridium_sordellii_R29426__.RAST.CDS.797

12. L-Serine Ammonia-Lyase Ec:4.3.1.17
   L-serine -> Ammonium + Pyruvate  (cytoplasm)
   Genes: Paeniclostridium_sordellii_R29426__.RAST.CDS.1743 and Paeniclostridium_sordellii_R29426__.RAST.CDS.1744

Genes: Paeniclostridium_sordellii_R29426__.RAST.CDS.1553, Paeniclostridium_sordellii_R29426__.RAST.CDS.1269, Paeniclostridium_sordellii_R29426__.RAST.CDS.2638, Paeniclostridium_sordellii_R29426__.RAST.CDS.1423, Paeniclostridium_sordellii_R29426__.RAST.CDS.224, Paeniclostridium_sordellii_R29426__.RAST.CDS.798, Paeniclostridium_sordellii_R29426__.RAST.CDS.1479, Paeniclostridium_sordellii_R29426__.RAST.CDS.3354, Paeniclostridium_sordellii_R29426__.RAST.CDS.3438, Paeniclostridium_sordellii_R29426__.RAST.CDS.587, Paeniclostridium_sordellii_R29426__.RAST.CDS.797, Paeniclostridium_sordellii_R29426__.RAST.CDS.1743, Paeniclostridium_sordellii_R29426__.RAST.CDS.1744